# Lipid metabolism > glycerolipid biosynthesis > diacylglycerol > phosphatidate phosphatase (LPP-beta)

Organism: Prasinoderma coloniale
Source: MapMan bin assignment (PLAZA 5.0)

Genes assigned to this bin (1):
- PRCOL_00000794

Identifier: 5.2.2.2
Parent bin: Lipid metabolism > glycerolipid biosynthesis > diacylglycerol
